FMN biosynthesis in Ohtaekwangia koreensis

Class: Cofactor biosynthesis. Proteins placed by automatic annotation (unreviewed entries).

Sub-pathway: FMN from riboflavin (ATP route)
Step 1 of 1: riboflavin kinase (EC 2.7.1.26); FAD synthase (EC 2.7.7.2). Genes: SAMN05660236_1595 (A0A1T5JXT5)
  riboflavin + ATP = FMN + ADP + H(+) [RHEA:14357]
  FMN + ATP + H(+) = FAD + diphosphate [RHEA:17237]
